A KEGG organism pathway
Organism: Runella slithyformis (Prokaryotes > Bacteria > Bacteroidota > Runella)
Derived from the reference map by orthology, which does not show that the pathway is active here.

Reaction sequence 1 (genes listed for only part of it):
1. Malonyl-[acyl-carrier protein] => Malonyl-[acp] methyl ester. Reaction R09543. No gene is listed for this step.
2. Malonyl-[acp] methyl ester => 3-Ketoglutaryl-[acp] methyl ester. Malonyl-[acp] methyl ester + Malonyl-[acyl-carrier protein] <=> 3-Ketoglutaryl-[acp] methyl ester + CO2 + Acyl-carrier protein (R10115, EC 2.3.1.179). Catalysed by 3-oxoacyl-[acyl-carrier-protein] synthase II: Runsl_0725.
3. 3-Ketoglutaryl-[acp] methyl ester => 3-Hydroxyglutaryl-[acp] methyl ester. 3-Ketoglutaryl-[acp] methyl ester + NADPH + H+ <=> 3-Hydroxyglutaryl-[acp] methyl ester + NADP+ (R10116, EC 1.1.1.100). Catalysed by 3-oxoacyl-[acyl-carrier protein] reductase: Runsl_0860, Runsl_1409, Runsl_1917, Runsl_2235, Runsl_4184.
4. 3-Hydroxyglutaryl-[acp] methyl ester => Enoylglutaryl-[acp] methyl ester. Reaction R10117. No gene is listed for this step.
5. Enoylglutaryl-[acp] methyl ester => Glutaryl-[acp] methyl ester. Enoylglutaryl-[acp] methyl ester + NADPH + H+ <=> Glutaryl-[acp] methyl ester + NADP+ (R10118, EC 1.3.1.10). Catalysed by enoyl-[acyl-carrier protein] reductase I: Runsl_5185.
6. Glutaryl-[acp] methyl ester => 3-Ketopimeloyl-[acp] methyl ester. Glutaryl-[acp] methyl ester + Malonyl-[acyl-carrier protein] <=> 3-Ketopimeloyl-[acp] methyl ester + CO2 + Acyl-carrier protein (R10119, EC 2.3.1.179). Catalysed by 3-oxoacyl-[acyl-carrier-protein] synthase II: Runsl_0725.
7. 3-Ketopimeloyl-[acp] methyl ester => 3-Hydroxypimeloyl-[acp] methyl ester. 3-Ketopimeloyl-[acp] methyl ester + NADPH + H+ <=> 3-Hydroxypimeloyl-[acp] methyl ester + NADP+ (R10120, EC 1.1.1.100). Catalysed by 3-oxoacyl-[acyl-carrier protein] reductase: Runsl_0860, Runsl_1409, Runsl_1917, Runsl_2235, Runsl_4184.
8. 3-Hydroxypimeloyl-[acp] methyl ester => Enoylpimeloyl-[acp] methyl ester. Reaction R10121. No gene is listed for this step.
9. Enoylpimeloyl-[acp] methyl ester => Pimeloyl-[acyl-carrier protein] methyl ester. Enoylpimeloyl-[acp] methyl ester + NADPH + H+ <=> Pimeloyl-[acyl-carrier protein] methyl ester + NADP+ (R10122, EC 1.3.1.10). Catalysed by enoyl-[acyl-carrier protein] reductase I: Runsl_5185.
10. Pimeloyl-[acyl-carrier protein] methyl ester => Pimeloyl-[acyl-carrier protein]. Reaction R09725. No gene is listed for this step.

Further reactions:
Pimeloyl-[acyl-carrier protein] => 8-Amino-7-oxononanoate. Pimeloyl-[acyl-carrier protein] + L-Alanine <=> 8-Amino-7-oxononanoate + Acyl-carrier protein + CO2 (R10124, EC 2.3.1.47). Catalysed by 8-amino-7-oxononanoate synthase: Runsl_0971.
Pimeloyl-CoA => 8-Amino-7-oxononanoate. Pimeloyl-CoA + L-Alanine <=> 8-Amino-7-oxononanoate + CoA + CO2 (R03210, EC 2.3.1.47). Catalysed by 8-amino-7-oxononanoate synthase: Runsl_0971.
Biotin => Biotinyl-5'-AMP. ATP + Biotin <=> Diphosphate + Biotinyl-5'-AMP (R01074, EC 6.3.4.15). Catalysed by BirA family transcriptional regulator, biotin operon repressor / biotin---[acetyl-CoA-carboxylase] ligase: Runsl_3149.
Biotinyl-5'-AMP => Holo-[carboxylase]. Biotinyl-5'-AMP + Apo-[carboxylase] <=> AMP + Holo-[carboxylase] (R05145, EC 6.3.4.15). Catalysed by BirA family transcriptional regulator, biotin operon repressor / biotin---[acetyl-CoA-carboxylase] ligase: Runsl_3149.

The pathway described above: Biotin metabolism - Runella slithyformis
KEGG pathway rsi00780
Class: Metabolism > Metabolism of cofactors and vitamins
